Fatty acid beta-oxidation in Nitrincola lacisaponensis

Class: Lipid metabolism. Proteins placed by automatic annotation (unreviewed entries).

Member: acetyl-CoA C-acyltransferase (EC 2.3.1.16). Genes: fadA (ADINL_1015, A0A063Y2A1)
  an acyl-CoA + acetyl-CoA = a 3-oxoacyl-CoA + CoA [RHEA:21564]
Member: 3-hydroxyacyl-CoA dehydrogenase (EC 1.1.1.35). Genes: ADINL_1014 (A0A063Y7P4)
  a (3S)-3-hydroxyacyl-CoA + NAD(+) = a 3-oxoacyl-CoA + NADH + H(+) [RHEA:22432]
